L-methionine biosynthesis via salvage pathway in Simonsiella muelleri ATCC 29453

Class: Amino-acid biosynthesis. Proteins placed by automatic annotation (unreviewed entries).

Sub-pathway: S-methyl-5-thio-alpha-D-ribose 1-phosphate from S-methyl-5'-thioadenosine (hydrolase route)
Step 1 of 2: adenosylhomocysteine nucleosidase (EC 3.2.2.9); methylthioadenosine nucleosidase (EC 3.2.2.16). Genes: mtnN (HMPREF9021_01666, V9HLB1)
  S-methyl-5'-thioadenosine + H2O = 5-(methylsulfanyl)-D-ribose + adenine [RHEA:13617]
  S-adenosyl-L-homocysteine + H2O = S-(5-deoxy-D-ribos-5-yl)-L-homocysteine + adenine [RHEA:17805]
  5'-deoxyadenosine + H2O = 5-deoxy-D-ribose + adenine [RHEA:29859]
